Pyruvate metabolism - Paenibacillus urinalis
KEGG pathway pui00620
Organism: Paenibacillus urinalis (Prokaryotes > Bacteria > Bacilli > Paenibacillus)
Projected from a reference pathway through KEGG orthologs, so not all of it need apply to this organism.
Class: Metabolism > Carbohydrate metabolism

Pyruvate oxidation, pyruvate => acetyl-CoA (module M00307, complete in this genome)
1) Pyruvate + Thiamin diphosphate => 2-(alpha-Hydroxyethyl)thiamine diphosphate. Pyruvate + Thiamin diphosphate <=> 2-(alpha-Hydroxyethyl)thiamine diphosphate + CO2 (R00014, EC 1.2.4.1). Catalysed by pyruvate dehydrogenase E1 component subunit alpha: pdhA (PUW25_16085); pyruvate dehydrogenase E1 component subunit beta: PUW25_16080.
2) 2-(alpha-Hydroxyethyl)thiamine diphosphate + Enzyme N6-(lipoyl)lysine <=> [Dihydrolipoyllysine-residue acetyltransferase] S-acetyldihydrolipoyllysine + Thiamin diphosphate (R03270, EC 1.2.4.1). Catalysed by pyruvate dehydrogenase E1 component subunit alpha: pdhA; pyruvate dehydrogenase E1 component subunit beta: PUW25_16080.
3) [Dihydrolipoyllysine-residue acetyltransferase] S-acetyldihydrolipoyllysine <=> Acetyl-CoA + Enzyme N6-(dihydrolipoyl)lysine. Acetyl-CoA + Enzyme N6-(dihydrolipoyl)lysine <=> CoA + [Dihydrolipoyllysine-residue acetyltransferase] S-acetyldihydrolipoyllysine (R02569, EC 2.3.1.12). Catalysed by pyruvate dehydrogenase E2 component (dihydrolipoyllysine-residue acetyltransferase): PUW25_16075.
- Alternative to steps 1-3: Pyruvate => Acetyl-CoA. Pyruvate + CoA + NAD+ <=> Acetyl-CoA + CO2 + NADH + H+ (R00209, EC 1.2.1.104). Catalysed by pyruvate dehydrogenase E1 component subunit alpha: pdhA; pyruvate dehydrogenase E1 component subunit beta: PUW25_16080; dihydrolipoyl dehydrogenase: lpdA (PUW25_16070), lpdA (PUW25_17285); pyruvate dehydrogenase E2 component (dihydrolipoyllysine-residue acetyltransferase): PUW25_16075.
4) Enzyme N6-(dihydrolipoyl)lysine <=> Enzyme N6-(lipoyl)lysine. Enzyme N6-(dihydrolipoyl)lysine + NAD+ <=> Enzyme N6-(lipoyl)lysine + NADH + H+ (R07618, EC 1.8.1.4). Catalysed by dihydrolipoyl dehydrogenase: lpdA.

Phosphate acetyltransferase-acetate kinase pathway, acetyl-CoA => acetate (module M00579, complete in this genome)
1) Acetyl-CoA <=> Acetyl phosphate. Acetyl-CoA + Orthophosphate <=> CoA + Acetyl phosphate (R00230, EC 2.3.1.8). Catalysed by putative phosphotransacetylase: PUW25_09950.
2) Acetyl phosphate <=> Acetate. ATP + Acetate <=> ADP + Acetyl phosphate (R00315, EC 2.7.2.1). Catalysed by acetate kinase: PUW25_16670.

CAM (Crassulacean acid metabolism), dark (module M00168, complete in this genome)
1) Phosphoenolpyruvate + CO2 => Oxaloacetate. Orthophosphate + Oxaloacetate <=> H2O + Phosphoenolpyruvate + CO2 (R00345, EC 4.1.1.31). Catalysed by phosphoenolpyruvate carboxylase: ppc (PUW25_21925).
2) Oxaloacetate <=> (S)-Malate. (S)-Malate + NAD+ <=> Oxaloacetate + NADH + H+ (R00342, EC 1.1.1.37). Catalysed by malate dehydrogenase: mdh (PUW25_08135).

Further reactions
- Pyruvate <=> Phosphoenolpyruvate. ATP + Pyruvate + Orthophosphate <=> AMP + Phosphoenolpyruvate + Diphosphate (R00206, EC 2.7.9.1). Catalysed by pyruvate, orthophosphate dikinase: ppdK (PUW25_10625).
- Phosphoenolpyruvate => Pyruvate. ATP + Pyruvate <=> ADP + Phosphoenolpyruvate (R00200, EC 2.7.1.40). Catalysed by pyruvate kinase: pyk (PUW25_08110), pyk (PUW25_17680).
- Acetyl-CoA + Formate <=> Pyruvate. Acetyl-CoA + Formate <=> CoA + Pyruvate (R00212, EC 2.3.1.54). Catalysed by formate C-acetyltransferase: pflB (PUW25_17565).
- Acetate <=> Acetyl adenylate. ATP + Acetate <=> Diphosphate + Acetyl adenylate (R00316, EC 6.2.1.1). Catalysed by acetyl-CoA synthetase: PUW25_04770, acsA (PUW25_18115).
- Acetyl adenylate <=> Acetyl-CoA. Acetyl adenylate + CoA <=> AMP + Acetyl-CoA (R00236, EC 6.2.1.1). Catalysed by acetyl-CoA synthetase: PUW25_04770, acsA.
- (S)-Malate <=> Pyruvate. (S)-Malate + NAD+ <=> Pyruvate + CO2 + NADH + H+ (R00214, EC 1.1.1.38). Catalysed by malate dehydrogenase (oxaloacetate-decarboxylating): PUW25_09060.
- Acetyl-CoA => Malonyl-CoA. ATP + Acetyl-CoA + HCO3- <=> ADP + Orthophosphate + Malonyl-CoA (R00742, EC 6.4.1.2). Catalysed by acetyl-CoA carboxylase, biotin carboxylase subunit: accC (PUW25_17390); acetyl-CoA carboxylase carboxyl transferase subunit alpha: PUW25_08105; acetyl-CoA carboxylase carboxyl transferase subunit beta: accD (PUW25_08100); acetyl-CoA carboxylase biotin carboxyl carrier protein: accB (PUW25_17395).
- Acetyl-CoA => alpha-Isopropylmalate. alpha-Isopropylmalate + CoA <=> Acetyl-CoA + 3-Methyl-2-oxobutanoic acid + H2O (R01213, EC 2.3.3.13). Catalysed by 2-isopropylmalate synthase: cimA (PUW25_08830), PUW25_13160, leuA (PUW25_15285).
- Phosphoenolpyruvate => Pyruvate. Nucleoside triphosphate + Pyruvate <=> NDP + Phosphoenolpyruvate (R02320, EC 2.7.1.40). Catalysed by pyruvate kinase: pyk.
- (S)-Malate <=> Fumarate. (S)-Malate <=> Fumarate + H2O (R01082, EC 4.2.1.2). Catalysed by fumarate hydratase, class II: fumC (PUW25_15770).
- (S)-Malate <=> Oxaloacetate. (S)-Malate + FAD <=> Oxaloacetate + FADH2 (R01257, EC 1.1.5.4). Catalysed by malate dehydrogenase (quinone): PUW25_24690.
- (S)-Lactate <=> Pyruvate. (S)-Lactate + NAD+ <=> Pyruvate + NADH + H+ (R00703, EC 1.1.1.27). Catalysed by L-lactate dehydrogenase: PUW25_01940, PUW25_14005.
- Ethanol <=> Acetaldehyde. Ethanol + NADP+ <=> Acetaldehyde + NADPH + H+ (R00746, EC 1.1.1.2). Catalysed by alcohol dehydrogenase (NADP+): PUW25_13645, PUW25_21870.
- Acetaldehyde <=> Acetyl-CoA. Acetaldehyde + CoA + NAD+ <=> Acetyl-CoA + NADH + H+ (R00228, EC 1.2.1.10). Catalysed by acetaldehyde dehydrogenase / alcohol dehydrogenase: adhE (PUW25_17570).
- Acetaldehyde <=> Acetate. Acetaldehyde + NAD+ + H2O <=> Acetate + NADH + H+ (R00710, EC 1.2.1.3). Catalysed by aldehyde dehydrogenase (NAD+): PUW25_23170.
- Ethanol <=> Acetaldehyde. Ethanol + NAD+ <=> Acetaldehyde + NADH + H+ (R00754, EC 1.1.1.1). Catalysed by S-(hydroxymethyl)glutathione dehydrogenase / alcohol dehydrogenase: PUW25_15795; acetaldehyde dehydrogenase / alcohol dehydrogenase: adhE.
- (R)-S-Lactoylglutathione => (R)-Lactate. (R)-S-Lactoylglutathione + H2O <=> Glutathione + (R)-Lactate (R01736, EC 3.1.2.6). Catalysed by hydroxyacylglutathione hydrolase: PUW25_21355.
- Methylglyoxal <=> (S)-Lactaldehyde. (S)-Lactaldehyde + NADP+ <=> Methylglyoxal + NADPH + H+ (R02260, EC 1.1.1.283). Catalysed by methylglyoxal/glyoxal reductase: PUW25_23060, PUW25_24465.
- (R)-S-Lactoylglutathione <=> Methylglyoxal. (R)-S-Lactoylglutathione <=> Glutathione + Methylglyoxal (R02530, EC 4.4.1.5). Catalysed by lactoylglutathione lyase: PUW25_12720.

Compounds on the reference map, across all species
Pyruvate; Acetyl-CoA; Acetate; Oxaloacetate; Succinate; Formate; Thiamin diphosphate; Phosphoenolpyruvate; Malonyl-CoA; Acetaldehyde; Fumarate; (S)-Malate; (S)-Lactate; Acetyl phosphate; (R)-Lactate; Acetoacetyl-CoA; (S)-Lactaldehyde; Ethanol; Methylglyoxal; (R)-Lactaldehyde; (R)-2-Hydroxybutane-1,2,4-tricarboxylate; (R)-2-Ethylmalate; alpha-Isopropylmalate; Acetylenedicarboxylate; (R)-S-Lactoylglutathione; 2-Hydroxyethylenedicarboxylate; 2-(alpha-Hydroxyethyl)thiamine diphosphate; Acetyl adenylate; 2-Propylmalate; Enzyme N6-(lipoyl)lysine; Enzyme N6-(dihydrolipoyl)lysine; [Dihydrolipoyllysine-residue acetyltransferase] S-acetyldihydrolipoyllysine

Modules complete in this genome
- Phosphate acetyltransferase-acetate kinase pathway, acetyl-CoA => acetate (M00579)
- CAM (Crassulacean acid metabolism), dark (M00168)
- Pyruvate oxidation, pyruvate => acetyl-CoA (M00307)

Related pathways
- Glycolysis / Gluconeogenesis; Citrate cycle (TCA cycle); Fatty acid biosynthesis; Alanine, aspartate and glutamate metabolism; Glycine, serine and threonine metabolism; Valine, leucine and isoleucine biosynthesis; Lysine biosynthesis; Glyoxylate and dicarboxylate metabolism; Propanoate metabolism; Butanoate metabolism; Nicotinate and nicotinamide metabolism
